2-deoxy-D-ribose 1-phosphate degradation in Corynebacterium pollutisoli

Class: Carbohydrate degradation. Proteins placed by automatic annotation (unreviewed entries).

Sub-pathway: D-glyceraldehyde 3-phosphate and acetaldehyde from 2-deoxy-alpha-D-ribose 1-phosphate
Step 2 of 2: deoxyribose-phosphate aldolase (EC 4.1.2.4). Genes: deoC (SAMN06295981_0491, A0A1X7I6X5)
  2-deoxy-D-ribose 5-phosphate = D-glyceraldehyde 3-phosphate + acetaldehyde [RHEA:12821]
